A KEGG organism pathway
Organism: Mesoplasma tabanidae (Prokaryotes > Bacteria > Mycoplasmatota > Mesoplasma)
Genes are placed on KEGG's reference pathway by orthology. The organism may not use every step.

## Reactions
Enzyme N6-(dihydrolipoyl)lysine => Enzyme N6-(lipoyl)lysine. Enzyme N6-(dihydrolipoyl)lysine + NAD+ <=> Enzyme N6-(lipoyl)lysine + NADH + H+ (R07618, EC 1.8.1.4). Catalysed by dihydrolipoyl dehydrogenase: pdhD (MTABA_v1c00400).

Name of this pathway: Valine, leucine and isoleucine degradation - Mesoplasma tabanidae
KEGG pathway mtab00280
Class: Metabolism > Amino acid metabolism
